Organism: Micromonas commoda
Source: MapMan bin assignment (PLAZA 5.0)

Genes assigned to this bin (4):
MCO03G600, MCO05G011, MCO09G027, MCO12G166

MapMan bin: Protein modification > phosphorylation > protein serine/threonine phosphatase superfamily > PPP Fe-Zn-dependent phosphatase families > Shewanella-like phosphatase (SLP)
Identifier: 18.4.25.1.8
Parent bin: Protein modification > phosphorylation > protein serine/threonine phosphatase superfamily > PPP Fe-Zn-dependent phosphatase families
